A KEGG organism pathway
Organism: Acinetobacter junii (Prokaryotes > Bacteria > other Gammaproteobacteria > Acinetobacter)
Derived from the reference map by orthology, which does not show that the pathway is active here.
Only part of this genome's gene assignments is listed here.

Reactions
L-Asparaginyl-tRNA(Asn) => L-Aspartyl-tRNA(Asn). L-Asparaginyl-tRNA(Asn) + L-Glutamate + Orthophosphate + ADP <=> L-Aspartyl-tRNA(Asn) + L-Glutamine + ATP + H2O (R04212, EC 6.3.5.6). Catalysed by aspartyl-tRNA(Asn)/glutamyl-tRNA(Gln) amidotransferase subunit B: gatB (BVL33_14050).
Glutaminyl-tRNA => L-Glutamyl-tRNA(Gln). Glutaminyl-tRNA + L-Glutamate + Orthophosphate + ADP <=> L-Glutamyl-tRNA(Gln) + L-Glutamine + ATP + H2O (R03905, EC 6.3.5.7). Catalysed by aspartyl-tRNA(Asn)/glutamyl-tRNA(Gln) amidotransferase subunit B: gatB.
L-Methionine => L-Methionyl-tRNA. ATP + L-Methionine + tRNA(Met) <=> AMP + Diphosphate + L-Methionyl-tRNA (R03659, EC 6.1.1.10). Catalysed by methionyl-tRNA synthetase: metG (BVL33_05445).
L-Glutamate => L-Glutamyl-tRNA(Glu). tRNA(Glu) + L-Glutamate + ATP <=> L-Glutamyl-tRNA(Glu) + Diphosphate + AMP (R05578, EC 6.1.1.17). Catalysed by glutamyl-tRNA synthetase: BVL33_02755.

Other genes on the map
BVL33_14165: tRNA-Asp [K14221]
BVL33_14180: tRNA-Asp [K14221]
BVL33_02735: tRNA-Glu [K14224]
BVL33_12565: tRNA-Glu [K14224]
BVL33_13260: tRNA-Leu [K14228]

The pathway described above: Aminoacyl-tRNA biosynthesis - Acinetobacter junii
KEGG pathway ajn00970
Class: Genetic Information Processing > Translation
